One subsystem of Gemmobacter-aquarius (paromita98/RECONSTRUCTION-OF-GENOME-SCALE-METABOLIC-MODEL), a genome-scale metabolic model of Paragemmobacter aquarius: 4 reactions and 5 genes.

1. Acetyl-CoA:acetyl-CoA C-acetyltransferase, EC 2.3.1.9
   2 Acetyl-CoA <=> CoA + Acetoacetyl-CoA  (cytosol)
   Genes: NZ_CP028918_1_103069_101873 or NZ_CP028918_1_300559_301755 or NZ_CP028918_1_3120854_3119691 or NZ_CP028918_1_3271499_3272707
   KEGG R00238; MetaNetX MNXR95194

2. Isopentenyl-diphosphate delta3-delta2-isomerase, EC 5.3.3.2
   Isopentenyldiphosphate <=> DMAPP  (cytosol)
   Genes: NZ_CP028918_1_1126730_1127239
   KEGG R01123; MetaNetX MNXR100796

3. butanoyl-CoA:acetyl-CoA C-butanoyltransferase, EC 2.3.1.9, 2.3.1.16
   Acetyl-CoA + Butyryl-CoA <=> CoA + 3-Oxohexanoyl-CoA  (cytosol)
   KEGG R01177; MetaNetX MNXR95196

4. Isopentenyl phosphate isomerase, EC 5.3.3.2
   Isopentenyl phosphate <=> DMAP  (cytosol)
   Genes: NZ_CP028918_1_1126730_1127239

Subsystem: mevalonate pathway I